Pathway: Selenocompound metabolism - Variovorax xiamenensis
KEGG pathway vaw00450
Organism: Variovorax xiamenensis (Prokaryotes > Bacteria > Betaproteobacteria > Variovorax)
Projected from a reference pathway through KEGG orthologs, so not all of it need apply to this organism.
Only part of this genome's gene assignments is listed here.
Class: Metabolism > Metabolism of other amino acids

Reactions:
- Hydrogen selenide => Selenophosphoric acid. ATP + Hydrogen selenide + H2O <=> AMP + Selenophosphoric acid + Orthophosphate (R03595, EC 2.7.9.3). Catalysed by selenide, water dikinase: selD (SFB74_25805).
- L-Seryl-tRNA(Sec) + Selenophosphoric acid => L-Selenocysteinyl-tRNA(Sec). L-Seryl-tRNA(Sec) + Selenophosphoric acid <=> L-Selenocysteinyl-tRNA(Sec) + Orthophosphate (R08219, EC 2.9.1.1). Catalysed by L-seryl-tRNA(Ser) seleniumtransferase: selA (SFB74_25775).
- Selenate => Adenylyl selenate. ATP + Selenate <=> Diphosphate + Adenylyl selenate (R04929, EC 2.7.7.4). Catalysed by sulfate adenylyltransferase subunit 2: cysD (SFB74_15080).
- Selenohomocysteine => L-Selenomethionine. Selenohomocysteine + 5-Methyltetrahydropteroyltri-L-glutamate <=> L-Selenomethionine + Tetrahydropteroyltri-L-glutamate (R09365, EC 2.1.1.13, 2.1.1.14). Catalysed by 5-methyltetrahydrofolate--homocysteine methyltransferase: metH (SFB74_01285); 5-methyltetrahydropteroyltriglutamate--homocysteine methyltransferase: metE (SFB74_19775).
